Organism: Rattus norvegicus
EC: 2.6.1.1; 2.6.1.3
Copies in the complex: 2

Reactions catalysed:
4-Hydroxy-L-glutamic acid + Oxalacetic acid => 4-Hydroxy-2-oxoglutaric acid + L-Aspartic acid
3-Sulfinoalanine + Oxoglutaric acid => 3-Sulfinylpyruvic acid + L-Glutamic acid
L-Cysteine + Oxoglutaric acid <=> 3-Mercaptopyruvic acid + L-Glutamic acid
L-Phenylalanine + Oxoglutaric acid <=> Phenylpyruvic acid + L-Glutamic acid
Oxoglutaric acid + L-Aspartic acid => Oxalacetic acid + L-Glutamic acid

Function:
Biosynthesis of L-glutamate from L-aspartate or L-cysteine. Important regulator of levels of glutamate, the major excitatory neurotransmitter of the vertebrate central nervous system. Acts as a scavenger of glutamate in brain neuroprotection. The aspartate aminotransferase activity is involved in hepatic glucose synthesis during development and in adipocyte glyceroneogenesis. Using L-cysteine as substrate, regulates levels of mercaptopyruvate, an important source of hydrogen sulfide. Mercaptopyruvate is converted into H(2)S via the action of 3-mercaptopyruvate sulfurtransferase (3MST). Hydrogen sulfide is an important synaptic modulator and neuroprotectant in the brain.

Enzyme or complex: Aspartate aminotransferase, cytoplasmic (Got1, UniProt Q6P721)